GMP biosynthesis in Bordetella genomosp. 13

Class: Purine metabolism. Proteins placed by automatic annotation (unreviewed entries).

Sub-pathway: GMP from XMP (L-Gln route)
Step 1 of 1: GMP synthase (glutamine-hydrolyzing) (EC 6.3.5.2). Genes: guaA (CAL15_09065, A0A1W6ZAW5)
  XMP + L-glutamine + ATP + H2O = GMP + L-glutamate + AMP + diphosphate + 2 H(+) [RHEA:11680]
